One subsystem of Gut microbiome atlas model msp_0531, a genome-scale metabolic model of unclassified Muribaculaceae (metagenomic species pangenome msp_0531): 16 reactions.
The model file names no subsystems; reactions are grouped by the subsystem or pathway that their identifiers have in BiGG, VMH, KEGG or MetaCyc, so a group may be only a fragment of its pathway.

reaction | equation | compartment | EC | gene rule | PMID
beta-D-Glucoside glucohydrolase | H2O + CELB => 2 beta-D-Glucose | cytosol | 3.2.1.21 | - | -
1,4-beta-D-Glucan glucohydrolase | H2O + CELB => 2 D-Glucose | cytosol | 3.2.1.74, 3.2.1.21 | - | -
Amylomaltase (maltotriose) | Maltose + Amylotriose <=> D-Glucose + Maltotetraose | cytosol | 2.4.1.25 | - | -
Amylomaltase (maltotetraose) | Maltose + Maltotetraose <=> D-Glucose + Maltopentaose | cytosol | 2.4.1.25 | - | -
Amylomaltase (maltopentaose) | Maltose + Maltopentaose <=> D-Glucose + Maltohexaose | cytosol | 2.4.1.25 | - | -
UDPglucuronate 4-epimerase | UDPglucuronate <=> UDPgalacturonate | cytosol | 5.1.3.6 | - | -
beta-D-Glucose 1-phosphate 1,6-phosphomutase | beta-D-Glucose 1-phosphate <=> beta-D-Glucose 6-phosphate | cytosol | 5.4.2.6 | - | -
Sucrose 6-phosphate fructohydrolase | H2O + 6-Phosphosucrose => D-glucose-6-phosphate + D-Fructose | cytosol | 3.2.1.26 | - | -
Dextrin 6-alpha-D-glucanohydrolase | H2O + Starch => D-Glucose + Amylose | cytosol | 3.2.1.33 | - | -
1,4-alpha-D-Glucan:orthophosphate alpha-D-glucosyltransferase | Phosphate + H+ + Starch <=> Glucose-1-phosphate + Amylose | cytosol | 2.4.1.1 | - | -
ATP:alpha-D-glucose-1-phosphate adenyltransferase | ATP + Glucose-1-phosphate <=> PPi + ADPglucose | cytosol | 2.7.7.27 | - | -
CTP:D-glucose-1-phosphate cytidylyltransferase | CTP + Glucose-1-phosphate <=> PPi + CDP-glucose | cytosol | 2.7.7.33 | - | -
D-Glucoside glucohydrolase | H2O + D-Glucoside => D-Glucose + ROH | cytosol | 3.2.1.21 | - | -
1,4-alpha-D-Glucan maltohydrolase | Starch => 4 D-Glucose + Maltose | cytosol | 3.2.1.2 | - | -
alpha-D-Glucoside glucohydrolase | H2O + Maltose => 2 D-Glucose | cytosol | 3.2.1.20 | - | -
Protein-N(pai)-phosphohistidine:sugar N(pai)-phosphotransferase | H+ + Maltose + Protein N-pros-phosphohistidine => maltose-6-phosphate + Protein histidine | cytosol | 2.7.1.69 | - | -

Subsystem: Starch and sucrose metabolism